L-phenylalanine degradation in Gossypium anomalum

Class: Amino-acid degradation. Proteins placed by automatic annotation (unreviewed entries).

Sub-pathway: acetoacetate and fumarate from L-phenylalanine
Step 4 of 6: homogentisate 1,2-dioxygenase (EC 1.13.11.5). Genes: CXB51_001147 (A0A8J5ZKC7)
  homogentisate + O2 = 4-maleylacetoacetate + H(+) [RHEA:15449]

Not placed at a step:
Other members. Genes: CXB51_015557 (A0A8J5YIB0)
